CTP biosynthesis via de novo pathway in Arsukibacterium ikkense

Class: Pyrimidine metabolism. Proteins placed by automatic annotation (unreviewed entries).

Sub-pathway: UDP from UMP (UMPK route)
Step 1 of 1: UMP kinase (EC 2.7.4.22). Genes: pyrH (WG68_01675, A0A0M2V9S9)
  UMP + ATP = UDP + ADP [RHEA:24400]

Sub-pathway: CTP from UDP
Step 2 of 2: CTP synthase (glutamine hydrolyzing) (EC 6.3.4.2). Genes: pyrG (WG68_17525, A0A0M2V3A6)
  UTP + L-glutamine + ATP + H2O = CTP + L-glutamate + ADP + phosphate + 2 H(+) [RHEA:26426]
  UTP + NH4(+) + ATP = CTP + ADP + phosphate + 2 H(+) [RHEA:16597]
  L-glutamine + H2O = L-glutamate + NH4(+) [RHEA:15889]
